# Photosynthesis > photophosphorylation > photosystem II > LHC-II complex

Organism: Punica granatum
Source: MapMan bin assignment (PLAZA 5.0)

Photosynthesis > photophosphorylation > photosystem II > LHC-II complex > component LHCb1/2/3 (4):
- PGR031G1297
- PGR042G0482
- PGR042G0995
- PGR142G2103

Photosynthesis > photophosphorylation > photosystem II > LHC-II complex > component LHCb4 (2):
PGR004G0948 PGR142G3007

Photosynthesis > photophosphorylation > photosystem II > LHC-II complex > component LHCb5 (1):
PGR042G0309

Photosynthesis > photophosphorylation > photosystem II > LHC-II complex > component LHCb6 (1):
- PGR042G1882

Photosynthesis > photophosphorylation > photosystem II > LHC-II complex > component LHCq (1):
PGR083G0731

Identifier: 1.1.1.1
Parent bin: Photosynthesis > photophosphorylation > photosystem II
Child terms with annotated genes: Photosynthesis > photophosphorylation > photosystem II > LHC-II complex > component LHCb1/2/3 (4); Photosynthesis > photophosphorylation > photosystem II > LHC-II complex > component LHCb4 (2); Photosynthesis > photophosphorylation > photosystem II > LHC-II complex > component LHCb5 (1); Photosynthesis > photophosphorylation > photosystem II > LHC-II complex > component LHCb6 (1); Photosynthesis > photophosphorylation > photosystem II > LHC-II complex > component LHCq (1)
